A KEGG organism pathway
Organism: Arachidicoccus soli (Prokaryotes > Bacteria > Bacteroidota > Arachidicoccus)
Derived from the reference map by orthology, which does not show that the pathway is active here.

Reaction sequence 1 (genes listed for only part of it):
1. 3-Phospho-D-glycerate => 3-Phosphonooxypyruvate. 3-Phospho-D-glycerate + NAD+ <=> 3-Phosphonooxypyruvate + NADH + H+ (R01513, EC 1.1.1.95). Catalysed by D-3-phosphoglycerate dehydrogenase / 2-oxoglutarate reductase: D6B99_16650, D6B99_04145.
2. 3-Phosphonooxypyruvate => O-Phospho-L-serine. O-Phospho-L-serine + 2-Oxoglutarate <=> 3-Phosphonooxypyruvate + L-Glutamate (R04173, EC 2.6.1.52). Catalysed by phosphoserine aminotransferase: serC (D6B99_15105).
3. O-Phospho-L-serine => L-Serine. Reaction R00582. No gene is listed for this step.

Reaction sequence 2 (genes listed for only part of it):
1. Formaldehyde => Glycerone. Reaction R01440. No gene is listed for this step.
2. Glycerone => Glycerone phosphate. Reaction R01011. No gene is listed for this step.
3. Glycerone phosphate <=> D-Fructose 1,6-bisphosphate. D-Fructose 1,6-bisphosphate <=> Glycerone phosphate + D-Glyceraldehyde 3-phosphate (R01068, EC 4.1.2.13). Catalysed by fructose-bisphosphate aldolase, class II: fbaA (D6B99_09755); fructose-bisphosphate aldolase, class I: D6B99_04825.
4. D-Fructose 1,6-bisphosphate => D-Fructose 6-phosphate. D-Fructose 1,6-bisphosphate + H2O <=> D-Fructose 6-phosphate + Orthophosphate (R00762, EC 3.1.3.11). Catalysed by fructose-1,6-bisphosphatase I: D6B99_16585.

Further reactions:
* Glycine => L-Serine. 5,10-Methylenetetrahydrofolate + Glycine + H2O <=> Tetrahydrofolate + L-Serine (R00945, EC 2.1.2.1). Catalysed by glycine hydroxymethyltransferase: D6B99_14565.
* 2-Phospho-D-glycerate <=> Phosphoenolpyruvate. 2-Phospho-D-glycerate <=> Phosphoenolpyruvate + H2O (R00658, EC 4.2.1.11). Catalysed by enolase 1/2/3: D6B99_09550.
* Phosphoenolpyruvate => Oxaloacetate. Orthophosphate + Oxaloacetate <=> H2O + Phosphoenolpyruvate + CO2 (R00345, EC 4.1.1.31). Catalysed by phosphoenolpyruvate carboxylase: D6B99_05320.
* Coenzyme M 7-mercaptoheptanoylthreonine-phosphate heterodisulfide => Coenzyme B + Coenzyme M. Coenzyme M 7-mercaptoheptanoylthreonine-phosphate heterodisulfide + Dihydromethanophenazine <=> Coenzyme B + Coenzyme M + Methanophenazine (R04540, EC 1.8.98.1). Catalysed by heterodisulfide reductase subunit D: D6B99_09835.
* Acetate <=> Acetyl-CoA. ATP + Acetate + CoA <=> AMP + Diphosphate + Acetyl-CoA (R00235, EC 6.2.1.1). Catalysed by acetyl-CoA synthetase: acs (D6B99_16000).
* L-Tyrosine => Tyramine. L-Tyrosine <=> Tyramine + CO2 (R00736, EC 4.1.1.25). Catalysed by tyrosine decarboxylase / aspartate 1-decarboxylase: D6B99_16810.
* Phosphoenolpyruvate => (2R)-O-Phospho-3-sulfolactate. (2R)-O-Phospho-3-sulfolactate <=> Sulfite + Phosphoenolpyruvate (R07476, EC 4.4.1.19). Catalysed by phosphosulfolactate synthase: D6B99_09500.
* (2R)-O-Phospho-3-sulfolactate => (2R)-3-Sulfolactate. (2R)-O-Phospho-3-sulfolactate + H2O <=> (2R)-3-Sulfolactate + Orthophosphate (R05789, EC 3.1.3.71). Catalysed by 2-phosphosulfolactate phosphatase: D6B99_08355.
* D-Fructose 6-phosphate => D-Fructose 1,6-bisphosphate. ATP + D-Fructose 6-phosphate <=> ADP + D-Fructose 1,6-bisphosphate (R00756, EC 2.7.1.11). Catalysed by 6-phosphofructokinase 1: pfkA (D6B99_03670).
* L-Serine => 5,10-Methylenetetrahydromethanopterin. L-Serine + 5,6,7,8-Tetrahydromethanopterin <=> 5,10-Methylenetetrahydromethanopterin + Glycine + H2O (R09099, EC 2.1.2.1). Catalysed by glycine hydroxymethyltransferase: D6B99_14565.
* 2-Phospho-D-glycerate <=> 3-Phospho-D-glycerate (R01518, EC 5.4.2.12). Catalysed by 2,3-bisphosphoglycerate-independent phosphoglycerate mutase: D6B99_13590.
* Pyruvate => Phosphoenolpyruvate. ATP + Pyruvate + H2O <=> AMP + Phosphoenolpyruvate + Orthophosphate (R00199, EC 2.7.9.2). Catalysed by pyruvate, water dikinase: D6B99_07465.

This pathway is Methane metabolism - Arachidicoccus soli.
KEGG pathway ark00680
Class: Metabolism > Energy metabolism
